# Photosynthesis > photophosphorylation > photosystem II > repair and reassembly cycle

Organism: Oryza brachyantha
Source: MapMan bin assignment (PLAZA 5.0)

Photosynthesis > photophosphorylation > photosystem II > repair and reassembly cycle > protease (FtsH1/5) (1):
OB06G35700

Photosynthesis > photophosphorylation > photosystem II > repair and reassembly cycle > protease (FtsH2/8) (2):
LOC102706486 LOC102706852

Photosynthesis > photophosphorylation > photosystem II > repair and reassembly cycle > repair factor (PPL1) (1):
- LOC102715278 (psbP-like protein 1, chloroplastic)

Photosynthesis > photophosphorylation > photosystem II > repair and reassembly cycle > photoprotective factor (MPH1) (1):
- OB02G28060

Photosynthesis > photophosphorylation > photosystem II > repair and reassembly cycle > assembly factor (HHL1) (1):
- OB02G30370

Photosynthesis > photophosphorylation > photosystem II > repair and reassembly cycle > assembly factor (MET1) (1):
- OB07G13450

Photosynthesis > photophosphorylation > photosystem II > repair and reassembly cycle > assembly factor (CYP38) (1):
- LOC102719509 (peptidyl-prolyl cis-trans isomerase, chloroplastic)

Photosynthesis > photophosphorylation > photosystem II > repair and reassembly cycle > assembly factor (LQY1) (1):
LOC102702172

Identifier: 1.1.1.4
Parent bin: Photosynthesis > photophosphorylation > photosystem II
Child terms with annotated genes: Photosynthesis > photophosphorylation > photosystem II > repair and reassembly cycle > protease (FtsH1/5) (1); Photosynthesis > photophosphorylation > photosystem II > repair and reassembly cycle > protease (FtsH2/8) (2); Photosynthesis > photophosphorylation > photosystem II > repair and reassembly cycle > repair factor (PPL1) (1); Photosynthesis > photophosphorylation > photosystem II > repair and reassembly cycle > photoprotective factor (MPH1) (1); Photosynthesis > photophosphorylation > photosystem II > repair and reassembly cycle > assembly factor (HHL1) (1); Photosynthesis > photophosphorylation > photosystem II > repair and reassembly cycle > assembly factor (MET1) (1); Photosynthesis > photophosphorylation > photosystem II > repair and reassembly cycle > assembly factor (CYP38) (1); Photosynthesis > photophosphorylation > photosystem II > repair and reassembly cycle > assembly factor (LQY1) (1)
